Organism: Sphaerisporangium rubeum. Proteins placed by automatic annotation (unreviewed entries).

Sub-pathway: isopentenyl diphosphate from 1-deoxy-D-xylulose 5-phosphate
Step 1 of 6: 1-deoxy-D-xylulose-5-phosphate reductoisomerase (EC 1.1.1.267). Genes: dxr (BJ992_004653, A0A7X0IHE4)
  2-C-methyl-D-erythritol 4-phosphate + NADP(+) = 1-deoxy-D-xylulose 5-phosphate + NADPH + H(+) [RHEA:13717]
Step 2 of 6: 2-C-methyl-D-erythritol 4-phosphate cytidylyltransferase (EC 2.7.7.60). Genes: ispD (BJ992_001446, A0A7X0IBG0)
  2-C-methyl-D-erythritol 4-phosphate + CTP + H(+) = 4-CDP-2-C-methyl-D-erythritol + diphosphate [RHEA:13429]
Step 3 of 6: 4-(cytidine 5'-diphospho)-2-C-methyl-D-erythritol kinase (EC 2.7.1.148). Genes: ispE (BJ992_005836, A0A7X0M988)
  4-CDP-2-C-methyl-D-erythritol + ATP = 4-CDP-2-C-methyl-D-erythritol 2-phosphate + ADP + H(+) [RHEA:18437]
Step 4 of 6: 2-C-methyl-D-erythritol 2,4-cyclodiphosphate synthase (EC 4.6.1.12). Genes: ispF (BJ992_001158, A0A7X0IAN2)
  4-CDP-2-C-methyl-D-erythritol 2-phosphate = 2-C-methyl-D-erythritol 2,4-cyclic diphosphate + CMP [RHEA:23864]
Step 5 of 6: (E)-4-hydroxy-3-methylbut-2-enyl-diphosphate synthase (flavodoxin) (EC 1.17.7.3). Genes: ispG (BJ992_004356, A0A7X0IH70), ispG (BJ992_006188, A0A7X0IN34), ispG (BJ992_004652, A0A7X0M9R5)
  (2E)-4-hydroxy-3-methylbut-2-enyl diphosphate + oxidized [flavodoxin] + H2O + 2 H(+) = 2-C-methyl-D-erythritol 2,4-cyclic diphosphate + reduced [flavodoxin] [RHEA:43604]
Step 6 of 6: 4-hydroxy-3-methylbut-2-enyl diphosphate reductase (EC 1.17.7.4). Genes: ispH (BJ992_004357, A0A7X0IGP7), ispH (BJ992_005709, A0A7X0ILN3)
  isopentenyl diphosphate + 2 oxidized [2Fe-2S]-[ferredoxin] + H2O = (2E)-4-hydroxy-3-methylbut-2-enyl diphosphate + 2 reduced [2Fe-2S]-[ferredoxin] + 2 H(+) [RHEA:24488]
  dimethylallyl diphosphate + 2 oxidized [2Fe-2S]-[ferredoxin] + H2O = (2E)-4-hydroxy-3-methylbut-2-enyl diphosphate + 2 reduced [2Fe-2S]-[ferredoxin] + 2 H(+) [RHEA:24825]
Step 6 of 6: 4-hydroxy-3-methylbut-2-enyl diphosphate reductase (EC 1.17.7.4). Genes: ispH (BJ992_006186, A0A7X0IKP5)
  dimethylallyl diphosphate + 2 oxidized [2Fe-2S]-[ferredoxin] + H2O = (2E)-4-hydroxy-3-methylbut-2-enyl diphosphate + 2 reduced [2Fe-2S]-[ferredoxin] + 2 H(+) [RHEA:24825]
  isopentenyl diphosphate + 2 oxidized [2Fe-2S]-[ferredoxin] + H2O = (2E)-4-hydroxy-3-methylbut-2-enyl diphosphate + 2 reduced [2Fe-2S]-[ferredoxin] + 2 H(+) [RHEA:24488]

Pathway: isopentenyl diphosphate biosynthesis via DXP pathway (isoprenoid biosynthesis) in Sphaerisporangium rubeum.
